Biosynthesis of vancomycin group antibiotics - Clostridium autoethanogenum
KEGG pathway cah01055
Organism: Clostridium autoethanogenum (Prokaryotes > Bacteria > Clostridia > Clostridium)
The steps and any description are KEGG's general ones. This genome's genes are matched to them by orthology.
Class: Metabolism > Metabolism of terpenoids and polyketides

## Reactions
  dTDP-glucose => dTDP-4-oxo-6-deoxy-D-glucose. dTDP-glucose <=> dTDP-4-oxo-6-deoxy-D-glucose + H2O (R06513, EC 4.2.1.46). Catalysed by dTDP-glucose 4,6-dehydratase: rfbB (CAETHG_2616), rfbB (CAETHG_2638).
  (S)-4-Hydroxymandelate => 4-Hydroxyphenylglyoxylate. (S)-4-Hydroxymandelate + Oxygen <=> 4-Hydroxyphenylglyoxylate + Hydrogen peroxide (R06633, EC 1.1.3.46). Catalysed by 4-hydroxymandelate oxidase: CAETHG_1336.
